Organism: Pinus taeda

Inferred computationally, by protein orthology, from the curated rice pathway; names of forms and residue numbers follow that pathway's proteins.

Steps, following the curated links (steps without a link are placed after those that make their inputs):

Step 1: Fructose 1,6-bisphosphate <=> dihydroxyacetone phosphate + glyceraldehyde 3-phosphate [cytosol]
Inputs: F1,6PP
Outputs: DHAP + GA3P
Location: cytosol
Enzyme or catalyst: fructose-bisphosphate aldolase, fructose-bisphosphate aldolase activity (EC 4.1.2.13)
Where:
  F1,6PP = beta-D-fructofuranose 1,6-bisphosphate(4-)
  DHAP = glycerone phosphate(2-)
  GA3P = D-glyceraldehyde 3-phosphate(2-)
  fructose-bisphosphate aldolase = any of Homologues of fructose-bisphospate aldolase (LOC_OS01G67860.1)
  Homologues of fructose-bisphospate aldolase (LOC_OS01G67860.1) = any of PITA_000079428-RA, PITA_000027983-RA
Next: step 2
Leads on, in another pathway, to: Fructose-bisphosphatase; D-glyceraldehyde 3-phosphate <=> dihydroxyacetone phosphate

Step 2: D-glyceraldehyde 3-phosphate + NAD+ + orthophosphate <=> 1,3-bisphospho-D-glycerate + NADH + H+ [cytosol]
Inputs: GA3P + NAD+ + Pi
Outputs: 1,3BPG + NADH + H+
Location: cytosol
Enzyme or catalyst: Homologues of glyceraldehyde-3-phosphate dehydrogenase (LOC_OS08G03290.1), glyceraldehyde-3-phosphate dehydrogenase (NAD+) (phosphorylating) activity (EC 1.2.1.12)
Where:
  1,3BPG = 3-phosphonato-D-glyceroyl phosphate(4-)
  Homologues of glyceraldehyde-3-phosphate dehydrogenase (LOC_OS08G03290.1) = any of PITA_000022020-RA, PITA_000008340-RA, PITA_000019712-RA, PITA_000039007-RA, PITA_000018069-RA, PITA_000041975-RA, PITA_000059599-RA, PITA_000069529-RA, PITA_000077657-RA, PITA_000087686-RA, PITA_000090613-RA, PITA_000041435-RA, PITA_000076778-RA, PITA_000085869-RA, PITA_000053499-RA, PITA_000019953-RA, PITA_000019954-RA, PITA_000074019-RA
Next: step 3
Leads on, in another pathway, to: 1,3-bisphospho-D-glycerate + ADP <=> 3-phosphoglycerate + ATP; Fructose 1,6-bisphosphate <=> dihydroxyacetone phosphate + glyceraldehyde 3-phosphate

Step 3: 1,3-bisphospho-D-glycerate + ADP <=> 3-phosphoglycerate + ATP [cytosol]
Inputs: 1,3BPG + ADP
Outputs: 3PG + ATP
Location: cytosol
Enzyme or catalyst: phosphoglycerate kinase, phosphoglycerate kinase activity (EC 2.7.2.3)
Where:
  3PG = 3-phosphonato-D-glycerate(3-)
  phosphoglycerate kinase = any of Homologues of phosphoglycerate kinase (LOC_OS02G07260.1)
  Homologues of phosphoglycerate kinase (LOC_OS02G07260.1) = any of PITA_000022167-RA, PITA_000013013-RA, PITA_000040798-RA, PITA_000022166-RA, PITA_000008167-RA, PITA_000022032-RA, PITA_000015150-RA, PITA_000077591-RA, PITA_000003649-RA, PITA_000061507-RA, PITA_000030769-RA, PITA_000003645-RA, PITA_000029080-RA, PITA_000013014-RA
Leads on, in another pathway, to: Glyceraldehyde-3-phosphate dehydrogenase (NAD(P)) (phosphorylating)

Step 4: alpha-D-glucose 6-phosphate <=> fructose-6-phosphate [cytosol]
Inputs: G6P
Outputs: Fru(6)P
Location: cytosol
Enzyme or catalyst: glucose 6-phosphate isomerases, glucose-6-phosphate isomerase activity (EC 5.3.1.9)
Where:
  G6P = alpha-D-glucose 6-phosphate(2-)
  Fru(6)P = beta-D-fructofuranose 6-phosphate(2-)
  glucose 6-phosphate isomerases = any of PITA_000002354-RA
Follows, from another pathway: Phosphoglucomutase

Genes (35): PITA_000002354-RA, PITA_000003645-RA, PITA_000003649-RA, PITA_000008167-RA, PITA_000008340-RA, PITA_000013013-RA, PITA_000013014-RA, PITA_000015150-RA, PITA_000018069-RA, PITA_000019712-RA, PITA_000019953-RA, PITA_000019954-RA, PITA_000022020-RA, PITA_000022032-RA, PITA_000022166-RA, PITA_000022167-RA, PITA_000027983-RA, PITA_000029080-RA, PITA_000030769-RA, PITA_000039007-RA, PITA_000040798-RA, PITA_000041435-RA, PITA_000041975-RA, PITA_000053499-RA, PITA_000059599-RA, PITA_000061507-RA, PITA_000069529-RA, PITA_000074019-RA, PITA_000076778-RA, PITA_000077591-RA, PITA_000077657-RA, PITA_000079428-RA, PITA_000085869-RA, PITA_000087686-RA, PITA_000090613-RA

Name of the pathway: Cytosolic glycolysis
Plant Reactome R-PTA-1119570; GO: glycolytic process (GO:0006096)

Parent pathway: Carbohydrate metabolism